Lipoprotein biosynthesis (N-acyl transfer) in Mobiluncus porci

Class: Protein modification. Proteins placed by automatic annotation (unreviewed entries).

Member: apolipoprotein N-acyltransferase (EC 2.3.1.269). Genes: lnt (FYJ63_00965, A0A7K0K097)
  N-terminal S-1,2-diacyl-sn-glyceryl-L-cysteinyl-[lipoprotein] + a glycerophospholipid = N-acyl-S-1,2-diacyl-sn-glyceryl-L-cysteinyl-[lipoprotein] + a 2-acyl-sn-glycero-3-phospholipid + H(+) [RHEA:48228]
